# One carbon pool by folate - Geobacillus stearothermophilus
KEGG pathway gse00670
Organism: Geobacillus stearothermophilus (Prokaryotes > Bacteria > Bacilli > Geobacillus)
Derived from the reference map by orthology, which does not show that the pathway is active here.
Class: Metabolism > Metabolism of cofactors and vitamins

C1-unit interconversion, prokaryotes (module M00140, partly present):
1. Tetrahydrofolate <=> 5,10-Methylenetetrahydrofolate. 5,10-Methylenetetrahydrofolate + Glycine + H2O <=> Tetrahydrofolate + L-Serine (R00945, EC 2.1.2.1). Catalysed by glycine hydroxymethyltransferase: GT50_08570.
2. 5,10-Methylenetetrahydrofolate <=> 5,10-Methenyltetrahydrofolate. 5,10-Methylenetetrahydrofolate + NADP+ <=> 5,10-Methenyltetrahydrofolate + NADPH (R01220, EC 1.5.1.5). Catalysed by methylenetetrahydrofolate dehydrogenase (NADP+) / methenyltetrahydrofolate cyclohydrolase: GT50_14930.
3. 5,10-Methenyltetrahydrofolate <=> 10-Formyltetrahydrofolate. 5,10-Methenyltetrahydrofolate + H2O <=> 10-Formyltetrahydrofolate + H+ (R01655, EC 3.5.4.9). Catalysed by methylenetetrahydrofolate dehydrogenase (NADP+) / methenyltetrahydrofolate cyclohydrolase: GT50_14930.
4. 10-Formyltetrahydrofolate <=> Tetrahydrofolate. Reaction R00943. No gene is listed for this step.

Further reactions:
- 5-Methyltetrahydrofolate <=> Tetrahydrofolate. 5-Methyltetrahydrofolate + L-Homocysteine <=> Tetrahydrofolate + L-Methionine (R00946, EC 2.1.1.13). Catalysed by 5-methyltetrahydrofolate--homocysteine methyltransferase: GT50_13200; methionine synthase / methylenetetrahydrofolate reductase (NADH): GT50_13205.
- Tetrahydrofolate <=> 5,10-Methylenetetrahydrofolate. [Protein]-S8-aminomethyldihydrolipoyllysine + Tetrahydrofolate <=> Dihydrolipoylprotein + 5,10-Methylenetetrahydrofolate + Ammonia (R04125, EC 2.1.2.10). Catalysed by glycine cleavage system T protein (aminomethyltransferase): GT50_14750.
- 5,10-Methylenetetrahydrofolate <=> Dihydrofolate. dUMP + 5,10-Methylenetetrahydrofolate <=> Dihydrofolate + dTMP (R02101, EC 2.1.1.45). Catalysed by thymidylate synthase: GT50_18065.
- Dihydrofolate <=> Tetrahydrofolate. Tetrahydrofolate + NAD+ <=> Dihydrofolate + NADH + H+ (R00936, EC 1.5.1.3). Catalysed by dihydrofolate reductase: GT50_18060.
- Dihydrofolate <=> Tetrahydrofolate. Tetrahydrofolate + NADP+ <=> Dihydrofolate + NADPH + H+ (R00939, EC 1.5.1.3). Catalysed by dihydrofolate reductase: GT50_18060.
- 5,10-Methylenetetrahydrofolate => 5-Methyltetrahydrofolate. 5-Methyltetrahydrofolate + NAD+ <=> 5,10-Methylenetetrahydrofolate + NADH + H+ (R07168, EC 1.5.1.54). Catalysed by methionine synthase / methylenetetrahydrofolate reductase (NADH): GT50_13205.
- 5,10-Methenyltetrahydrofolate => Folinic acid. Folinic acid <=> 5,10-Methenyltetrahydrofolate + H2O (R02300, EC 2.1.2.10). Catalysed by glycine cleavage system T protein (aminomethyltransferase): GT50_14750.
- Folinic acid => 5,10-Methenyltetrahydrofolate. ATP + Folinic acid + H+ <=> ADP + Orthophosphate + 5,10-Methenyltetrahydrofolate (R02301, EC 6.3.3.2). Catalysed by 5-formyltetrahydrofolate cyclo-ligase: GT50_03635.
- 5,10-Methenyltetrahydrofolate => Tetrahydrofolate. 5'-Phosphoribosylglycinamide + 5,10-Methenyltetrahydrofolate + H2O <=> 5'-Phosphoribosyl-N-formylglycinamide + Tetrahydrofolate (R04326, EC 2.1.2.2). Catalysed by phosphoribosylglycinamide formyltransferase 1: GT50_10985.
- 10-Formyltetrahydrofolate => Tetrahydrofolate. 10-Formyltetrahydrofolate + H2O <=> Formate + Tetrahydrofolate (R00944, EC 3.5.1.10). Catalysed by formyltetrahydrofolate deformylase: GT50_17745.
- 10-Formyltetrahydrofolate => Tetrahydrofolate. L-Methionyl-tRNA + 10-Formyltetrahydrofolate <=> Tetrahydrofolate + N-Formylmethionyl-tRNA (R03940, EC 2.1.2.9). Catalysed by methionyl-tRNA formyltransferase: GT50_02670.
- 10-Formyltetrahydrofolate <=> Tetrahydrofolate. 10-Formyltetrahydrofolate + 5'-Phosphoribosylglycinamide <=> Tetrahydrofolate + 5'-Phosphoribosyl-N-formylglycinamide (R04325, EC 2.1.2.2). Catalysed by phosphoribosylglycinamide formyltransferase 1: GT50_10985.
- 10-Formyltetrahydrofolate <=> Tetrahydrofolate. 10-Formyltetrahydrofolate + 1-(5'-Phosphoribosyl)-5-amino-4-imidazolecarboxamide <=> Tetrahydrofolate + 1-(5'-Phosphoribosyl)-5-formamido-4-imidazolecarboxamide (R04560, EC 2.1.2.3). Catalysed by phosphoribosylaminoimidazolecarboxamide formyltransferase / IMP cyclohydrolase: purH (GT50_10990).
- Folate => Tetrahydrofolate. Tetrahydrofolate + 2 NAD+ <=> Folate + 2 NADH + 2 H+ (R00937, EC 1.5.1.3). Catalysed by dihydrofolate reductase: GT50_18060.
- Folate => Tetrahydrofolate. Tetrahydrofolate + 2 NADP+ <=> Folate + 2 NADPH + 2 H+ (R00940, EC 1.5.1.3). Catalysed by dihydrofolate reductase: GT50_18060.
- Folate <=> Dihydrofolate. Dihydrofolate + NAD+ <=> Folate + NADH + H+ (R02235, EC 1.5.1.3). Catalysed by dihydrofolate reductase: GT50_18060.
- Folate <=> Dihydrofolate. Dihydrofolate + NADP+ <=> Folate + NADPH + H+ (R02236, EC 1.5.1.3). Catalysed by dihydrofolate reductase: GT50_18060.

Modules complete in this genome:
- Tetrahydrofolate biosynthesis, GTP => THF (M00126)
- Glycine cleavage system (M00621)
